Organism: Eubucco bourcierii. Proteins placed by automatic annotation (unreviewed entries).

Sub-pathway: (R)-lactate from methylglyoxal
Step 1 of 2: lactoylglutathione lyase (EC 4.4.1.5). Genes: Glo1 (EUBBOU_R09996, A0A7K8XIE0)
  (R)-S-lactoylglutathione = methylglyoxal + glutathione [RHEA:19069]

Pathway: methylglyoxal degradation (secondary metabolite metabolism) in Eubucco bourcierii.
